Target: A6J0X7
Organism: Rattus norvegicus (translated from human by orthology)
Identifier: A6J0X7

Regulation collected from pathway and interaction resources:
- Myc (Myc proto-oncogene protein) inhibits A6J0X7 [SPIKE; PMID 17093053]
- A0A0G2JSI8 regulates transcription of A6J0X7 [HTRIdb; PMID 20610535]
- E2f4 regulates transcription of A6J0X7 [HTRIdb; PMID 17531812]
- Binding partners, no direction known: Cep164 [IntAct, Lit-BM-17; PMID 22863007]; Chgb [HPRD, SPIKE; PMID 16169070]; Fhl2 [HuRI, IntAct; PMID 25416956, 31515488, 32296183]; Plekha5 [SPIKE; PMID 20936779]; Triml2 [HINT, IntAct; PMID 33961781, 32296183]